Organism: Streptomyces katrae. Proteins placed by automatic annotation (unreviewed entries).

Member: D-alanine--D-alanine ligase (EC 6.3.2.4). Genes: ddl (VR44_03760, A0A0F4JX21)
  2 D-alanine + ATP = D-alanyl-D-alanine + ADP + phosphate + H(+) [RHEA:11224]
Member: UDP-N-acetylmuramate dehydrogenase (EC 1.3.1.98). Genes: murB (VR44_00145, A0A0F4K194)
  UDP-N-acetyl-alpha-D-muramate + NADP(+) = UDP-N-acetyl-3-O-(1-carboxyvinyl)-alpha-D-glucosamine + NADPH + H(+) [RHEA:12248]
Member: UDP-N-acetylmuramoyl-L-alanine--D-glutamate ligase (EC 6.3.2.9). Genes: murD (VR44_23400, A0A0F4J5Y4)
  UDP-N-acetyl-alpha-D-muramoyl-L-alanine + D-glutamate + ATP = UDP-N-acetyl-alpha-D-muramoyl-L-alanyl-D-glutamate + ADP + phosphate + H(+) [RHEA:16429]
Member: UDP-N-acetylglucosamine 1-carboxyvinyltransferase (EC 2.5.1.7). Genes: murA (VR44_09855, A0A0F4JN09)
  phosphoenolpyruvate + UDP-N-acetyl-alpha-D-glucosamine = UDP-N-acetyl-3-O-(1-carboxyvinyl)-alpha-D-glucosamine + phosphate [RHEA:18681]
Member: UDP-N-acetylmuramoyl-L-alanyl-D-glutamate--2,6-diaminopimelate ligase (EC 6.3.2.13). Genes: murE (VR44_23385, A0A0F4J5Z9)
  UDP-N-acetyl-alpha-D-muramoyl-L-alanyl-D-glutamate + meso-2,6-diaminopimelate + ATP = UDP-N-acetyl-alpha-D-muramoyl-L-alanyl-gamma-D-glutamyl-meso-2,6-diaminopimelate + ADP + phosphate + H(+) [RHEA:23676]
Member: UDP-N-acetylmuramoyl-tripeptide--D-alanyl-D-alanine ligase (EC 6.3.2.10). Genes: VR44_23390 (A0A0F4J4G2)
  D-alanyl-D-alanine + UDP-N-acetyl-alpha-D-muramoyl-L-alanyl-gamma-D-glutamyl-meso-2,6-diaminopimelate + ATP = UDP-N-acetyl-alpha-D-muramoyl-L-alanyl-gamma-D-glutamyl-meso-2,6-diaminopimeloyl-D-alanyl-D-alanine + ADP + phosphate + H(+) [RHEA:28374]
Member: phospho-N-acetylmuramoyl-pentapeptide-transferase (EC 2.7.8.13). Genes: mraY (VR44_23395, A0A0F4J652)
  UDP-N-acetyl-alpha-D-muramoyl-L-alanyl-gamma-D-glutamyl-meso-2,6-diaminopimeloyl-D-alanyl-D-alanine + di-trans,octa-cis-undecaprenyl phosphate = di-trans,octa-cis-undecaprenyl diphospho-N-acetyl-alpha-D-muramoyl-L-alanyl-D-glutamyl-meso-2,6-diaminopimeloyl-D-alanyl-D-alanine + UMP [RHEA:28386]
Member: undecaprenyldiphospho-muramoylpentapeptide beta-N-acetylglucosaminyltransferase (EC 2.4.1.227). Genes: murG (VR44_23885, A0A0F4J5L2), murG (VR44_23410, A0A0F4J8G3)
  di-trans,octa-cis-undecaprenyl diphospho-N-acetyl-alpha-D-muramoyl-L-alanyl-D-glutamyl-meso-2,6-diaminopimeloyl-D-alanyl-D-alanine + UDP-N-acetyl-alpha-D-glucosamine = di-trans,octa-cis-undecaprenyl diphospho-[N-acetyl-alpha-D-glucosaminyl-(1->4)]-N-acetyl-alpha-D-muramoyl-L-alanyl-D-glutamyl-meso-2,6-diaminopimeloyl-D-alanyl-D-alanine + UDP + H(+) [RHEA:31227]
Member: lipid II isoglutaminyl synthase (glutamine-hydrolyzing) (EC 6.3.5.13); glutaminase (EC 3.5.1.2). Genes: gatD (VR44_27120, A0A0F4J1B7)
  beta-D-GlcNAc-(1->4)-Mur2Ac(oyl-L-Ala-gamma-D-Glu-L-Lys-D-Ala-D-Ala)-di-trans,octa-cis-undecaprenyl diphosphate + L-glutamine + ATP + H2O = beta-D-GlcNAc-(1->4)-Mur2Ac(oyl-L-Ala-D-isoglutaminyl-L-Lys-D-Ala-D-Ala)-di-trans,octa-cis-undecaprenyl diphosphate + L-glutamate + ADP + phosphate + H(+) [RHEA:57928]
  L-glutamine + H2O = L-glutamate + NH4(+) [RHEA:15889]
Member: lipid II isoglutaminyl synthase (glutamine-hydrolyzing) (EC 6.3.5.13). Genes: murT (VR44_27125, A0A0F4J069)
  beta-D-GlcNAc-(1->4)-Mur2Ac(oyl-L-Ala-gamma-D-Glu-L-Lys-D-Ala-D-Ala)-di-trans,octa-cis-undecaprenyl diphosphate + L-glutamine + ATP + H2O = beta-D-GlcNAc-(1->4)-Mur2Ac(oyl-L-Ala-D-isoglutaminyl-L-Lys-D-Ala-D-Ala)-di-trans,octa-cis-undecaprenyl diphosphate + L-glutamate + ADP + phosphate + H(+) [RHEA:57928]
  beta-D-GlcNAc-(1->4)-Mur2Ac(oyl-L-Ala-gamma-D-Glu-L-Lys-D-Ala-D-Ala)-di-trans,octa-cis-undecaprenyl diphosphate + ATP = beta-D-GlcNAc-(1->4)-Mur2Ac(oyl-L-Ala-gamma-D-O-P-Glu-L-Lys-D-Ala-D-Ala)-di-trans,octa-cis-undecaprenyl diphosphate + ADP [RHEA:59488]
  beta-D-GlcNAc-(1->4)-Mur2Ac(oyl-L-Ala-gamma-D-O-P-Glu-L-Lys-D-Ala-D-Ala)-di-trans,octa-cis-undecaprenyl diphosphate + NH4(+) = beta-D-GlcNAc-(1->4)-Mur2Ac(oyl-L-Ala-D-isoglutaminyl-L-Lys-D-Ala-D-Ala)-di-trans,octa-cis-undecaprenyl diphosphate + phosphate + H(+) [RHEA:57932]
Other members. Genes: VR44_28625 (A0A0F4IYC3), VR44_19115 (A0A0F4JB33), VR44_13500 (A0A0F4JIQ3), VR44_13490 (A0A0F4JIU0), VR44_09135 (A0A0F4JNM1), VR44_09760 (A0A0F4JP38), VR44_07625 (A0A0F4JQD7), VR44_07740 (A0A0F4JS35)

Pathway: peptidoglycan biosynthesis (cell wall biogenesis) in Streptomyces katrae.
